Pathway: Naphthalene degradation - Caballeronia sp. SBC2
KEGG pathway caba00626
Organism: Caballeronia sp. SBC2 (Prokaryotes > Bacteria > Betaproteobacteria > Caballeronia)
Projected from a reference pathway through KEGG orthologs, so not all of it need apply to this organism.
Class: Metabolism > Xenobiotics biodegradation and metabolism

[Reactions]
  1-Hydroxymethylnaphthalene => 1-Naphthaldehyde. 1-Hydroxymethylnaphthalene + NAD+ <=> 1-Naphthaldehyde + NADH + H+ (R06917, EC 1.1.1.1). Catalysed by alcohol dehydrogenase: adhT_1 (SBC2_41330); S-(hydroxymethyl)glutathione dehydrogenase / alcohol dehydrogenase: flhA_1 (SBC2_06730); alcohol dehydrogenase, propanol-preferring: adhT_2 (SBC2_44480), adhT_3 (SBC2_80890), adhA (SBC2_80900).
  (2-Naphthyl)methanol => 2-Naphthaldehyde. (2-Naphthyl)methanol + NAD+ <=> 2-Naphthaldehyde + NADH + H+ (R06927, EC 1.1.1.1). Catalysed by alcohol dehydrogenase: adhT_1; S-(hydroxymethyl)glutathione dehydrogenase / alcohol dehydrogenase: flhA_1; alcohol dehydrogenase, propanol-preferring: adhT_2, adhT_3, adhA.

[Compounds on the reference map, across all species]
Catechol; Succinyl-CoA; 2,5-Dihydroxybenzoate; Salicylate; Naphthalene; (2-Naphthyl)methanol; 2,3-Dihydroxytoluene; Naphthalene-1,2-diol; 1-Hydroxy-2-naphthoate; cis-1,2-Dihydronaphthalene-1,2-diol; Salicylaldehyde; trans-o-Hydroxybenzylidenepyruvate; 2-Hydroxychromene-2-carboxylate; 4-Methylcatechol; 1-Methylnaphthalene; cis-1,2-Dihydroxy-1,2-dihydro-8-methylnaphthalene; 1,2-Dihydroxy-8-methylnaphthalene; 2-Hydroxy-8-methylchromene-2-carboxylate; 2-Hydroxy-3-methylbenzalpyruvate; 3-Methylsalicylaldehyde; 3-Methylsalicylate; 1-Hydroxymethylnaphthalene; 1-Naphthaldehyde; 1-Naphthoic acid; cis-1,2-Dihydroxy-1,2-dihydro-8-carboxynaphthalene; 1,2-Dihydroxy-8-carboxynaphthalene; 2-Carboxy-2-hydroxy-8-carboxychromene; 2-Hydroxy-3-carboxybenzalpyruvate; 3-Formylsalicylic acid; 2-Hydroxyisophthalic acid; 2-Methylnaphthalene; 2-Naphthaldehyde; 4-Formylsalicylic acid; 2-Naphthoic acid; cis-1,2-Dihydroxy-1,2-dihydro-7-methylnaphthalene; 4-Methylsalicylate; cis-1,2-Dihydroxy-1,2-dihydro-7-hydroxymethylnaphthalene; 1,2-Dihydroxy-7-hydroxymethylnaphthalene; 2-Hydroxy-7-hydroxymethylchromene-2-carboxylate; 2-Hydroxy-4-hydroxymethylbenzalpyruvate; 4-Hydroxymethylsalicylaldehyde; 4-Hydroxymethylsalicylate; 4-Hydroxymethylcatechol; 5,6,7,8-Tetrahydro-2-naphthoic acid; cis-2-Carboxycyclohexyl-acetic acid; Decahydro-2-naphthoic acid; Tetralin; 2-Naphtylmethylsuccinic acid; Naphthyl-2-methyl-succinyl-CoA; Naphthyl-2-methylene-succinyl-CoA; Naphthyl-2-hydroxymethyl-succinyl CoA; Naphthyl-2-oxomethyl-succinyl-CoA; 2-Naphthoyl-CoA; 1,6-Naphthalenedisulfonic acid; 2,6-Naphthalenedisulfonic acid; 1,2-Dihydroxynaphthalene-6-sulfonate; (Z)-4-(2-Hydroxy-5-sulfonatophenyl)-2-oxo-3-butenoate; 5-Sulfosalicylate; 1-Naphthalenesulfonic acid; 2-Naphthalenesulfonic acid

[Related pathways]
  Tyrosine metabolism; Benzoate degradation; Xylene degradation
